7-cyano-7-deazaguanine biosynthesis in Croceibacterium salegens

Class: Purine metabolism. Proteins placed by automatic annotation (unreviewed entries).

Member: 7-carboxy-7-deazaguanine synthase (EC 4.3.99.3). Genes: queE (GRI89_00960, A0A6I4ST90)
  6-carboxy-5,6,7,8-tetrahydropterin + H(+) = 7-carboxy-7-carbaguanine + NH4(+) [RHEA:27974]
Member: 7-cyano-7-deazaguanine synthase (EC 6.3.4.20). Genes: queC (GRI89_16175, A0A6I4SYM0)
  7-carboxy-7-carbaguanine + NH4(+) + 2 ATP = 7-cyano-7-carbaguanine + 2 AMP + 2 diphosphate + 2 H(+) [RHEA:27982]
